Organism: Lutimaribacter saemankumensis. Proteins placed by automatic annotation (unreviewed entries).

Member: 3-hydroxyisobutyrate dehydrogenase (EC 1.1.1.31). Genes: SAMN05421850_101195 (A0A1G8GRN2)
  3-hydroxy-2-methylpropanoate + NAD(+) = 2-methyl-3-oxopropanoate + NADH + H(+) [RHEA:17681]

Pathway: L-valine degradation (amino-acid degradation) in Lutimaribacter saemankumensis.
